Organism: Arabidopsis thaliana
Source: MapMan bin assignment (MapMan store resource 532)

Genes assigned to this bin (1):
- HY2 (phytochromobilin:ferredoxin oxidoreductase, chloroplast / phytochromobilin synthase (HY2))

MapMan bin: Coenzyme metabolism > tetrapyrrole biosynthesis > heme biosynthesis and modification > phytochromobilin synthase
Identifier: 7.12.5.3
Parent bin: Coenzyme metabolism > tetrapyrrole biosynthesis > heme biosynthesis and modification
